One subsystem of EMBL GEMs Gulosibacter molinativorax DSM 13485, a genome-scale metabolic model of Gulosibacter molinativorax DSM 13485: 4 reactions and 3 genes.
The model file names no subsystems; reactions are grouped by the subsystem or pathway that their identifiers have in BiGG, VMH, KEGG or MetaCyc, so a group may be only a fragment of its pathway.

reaction | equation | compartment | EC | gene rule | PMID
Acyl Carrier Protein Synthase | CoA + H2O => 2 H+ + Pantetheine 4'-phosphate + Adenosine 3',5'-bisphosphate | cytosol | 3.6.1.- | WP_026936986.1 | -
2C-methyl-D-erythritol 2,4 cyclodiphosphate dehydratase | 2-C-methyl-D-erythritol 2,4-cyclodiphosphate + H+ + Ferredoxin (reduced form 4:2) => 1-hydroxy-2-methyl-2-(E)-butenyl 4-diphosphate + H2O + Ferredoxin (oxidized form 4:2) | cytosol | - | WP_026935611.1 | -
5,10-methylenetetrahydrofolate reductase (FADH2) | FADH2 + H+ + 5,10-Methylenetetrahydrofolate => 5-Methyltetrahydrofolate + FAD | cytosol | 1.7.99.5 | - | -
Phosphopantothenate-cysteine ligase | D-4'-Phosphopantothenate + CTP + L-Cysteine => N-((R)-4-Phosphopantothenoyl)-L-cysteine + CDP + H+ + Phosphate | cytosol | 6.3.2.5 | WP_051266654.1 | -

Subsystem: Vitamins and Cofactor Biosynthesis